Organism: Eucalyptus grandis
Source: MapMan bin assignment (PLAZA 5.0)

Genes assigned to this bin (60):
- Eucgr.B00894
- Eucgr.B00960
- Eucgr.D00419
- Eucgr.E02844
- Eucgr.F01312
- Eucgr.F01313
- Eucgr.F01332
- Eucgr.F01343
- Eucgr.F01346
- Eucgr.F01353
- Eucgr.F01357
- Eucgr.F01359
- Eucgr.F01360
- Eucgr.F01362
- Eucgr.F04180
- Eucgr.F04301
- Eucgr.F04430
- Eucgr.F04434
- Eucgr.G01055
- Eucgr.K01743
- Eucgr.K01759
- Eucgr.K01762
- Eucgr.K01781
- Eucgr.K01793
- Eucgr.K01987
- Eucgr.K02000
- Eucgr.L01382
- Eucgr.L01594
- Eucgr.L01787
- Eucgr.L02548
- LOC104425451 (probable leucine-rich repeat receptor-like serine/threonine-protein kinase At3g14840)
- LOC104427581 (probable leucine-rich repeat receptor-like serine/threonine-protein kinase At3g14840)
- LOC104430812 (probable LRR receptor-like serine/threonine-protein kinase At1g53430)
- LOC104434155 (uncharacterized LOC104434155)
- LOC104434558 (probable LRR receptor-like serine/threonine-protein kinase At1g53430)
- LOC104434575 (probable LRR receptor-like serine/threonine-protein kinase At1g53430)
- LOC104434812 (probable LRR receptor-like serine/threonine-protein kinase At1g56140)
- LOC104440859 (probable LRR receptor-like serine/threonine-protein kinase RFK1)
- LOC104440860 (probable LRR receptor-like serine/threonine-protein kinase RFK1)
- LOC104441547 (probable LRR receptor-like serine/threonine-protein kinase At1g07650)
- LOC104445058 (probable LRR receptor-like serine/threonine-protein kinase RFK1)
- LOC104445059 (probable LRR receptor-like serine/threonine-protein kinase RFK1)
- LOC104445060 (probable LRR receptor-like serine/threonine-protein kinase RFK1)
- LOC104445062 (probable LRR receptor-like serine/threonine-protein kinase RFK1)
- LOC104447598 (probable leucine-rich repeat receptor-like serine/threonine-protein kinase At3g14840)
- LOC104448576 (probable LRR receptor-like serine/threonine-protein kinase At1g53430)
- LOC104448577 (probable LRR receptor-like serine/threonine-protein kinase At1g53430)
- LOC104448580 (probable leucine-rich repeat receptor-like serine/threonine-protein kinase At3g14840)
- LOC104448601 (probable leucine-rich repeat receptor-like serine/threonine-protein kinase At3g14840)
- LOC104450815 (probable LRR receptor-like serine/threonine-protein kinase At1g53440)
- LOC104451008 (probable LRR receptor-like serine/threonine-protein kinase At1g56140)
- LOC104451009 (probable LRR receptor-like serine/threonine-protein kinase At1g56130)
- LOC104451011 (probable LRR receptor-like serine/threonine-protein kinase At1g56130)
- LOC104451012 (probable LRR receptor-like serine/threonine-protein kinase At1g56140)
- LOC104451553 (probable LRR receptor-like serine/threonine-protein kinase At1g53440)
- LOC104451555 (probable leucine-rich repeat receptor-like serine/threonine-protein kinase At3g14840)
- LOC104451556 (probable leucine-rich repeat receptor-like serine/threonine-protein kinase At3g14840)
- LOC104451591 (probable leucine-rich repeat receptor-like serine/threonine-protein kinase At3g14840)
- LOC104452300 (probable LRR receptor-like serine/threonine-protein kinase At1g53430)
- LOC104452390 (probable LRR receptor-like serine/threonine-protein kinase At1g56140)

MapMan bin: Protein modification > phosphorylation > TKL protein kinase superfamily > LRR-VIII protein kinase families > protein kinase (LRR-VIII-2)
Identifier: 18.4.1.8.2
Parent bin: Protein modification > phosphorylation > TKL protein kinase superfamily > LRR-VIII protein kinase families
